L-leucine biosynthesis in Liquorilactobacillus cacaonum DSM 21116

Class: Amino-acid biosynthesis. Proteins placed by automatic annotation (unreviewed entries).

Sub-pathway: L-leucine from 3-methyl-2-oxobutanoate
Step 2 of 4: 3-isopropylmalate dehydratase (EC 4.2.1.33). Genes: leuD (FC80_GL000195, A0A0R2CK43), leuC (FC80_GL000196, A0A0R2CLC7)
  (2R,3S)-3-isopropylmalate = (2S)-2-isopropylmalate [RHEA:32287]
Step 3 of 4: 3-isopropylmalate dehydrogenase (EC 1.1.1.85). Genes: leuB (FC80_GL000197, A0A0R2CKA6)
  (2R,3S)-3-isopropylmalate + NAD(+) = 4-methyl-2-oxopentanoate + CO2 + NADH [RHEA:32271]
Step 4 of 4: branched-chain-amino-acid transaminase (EC 2.6.1.42). Genes: FC80_GL001593 (A0A0R2CM28)
  L-valine + 2-oxoglutarate = 3-methyl-2-oxobutanoate + L-glutamate [RHEA:24813]
  L-leucine + 2-oxoglutarate = 4-methyl-2-oxopentanoate + L-glutamate [RHEA:18321]
  L-isoleucine + 2-oxoglutarate = (S)-3-methyl-2-oxopentanoate + L-glutamate [RHEA:24801]
